Menaquinone biosynthesis in Tepidicella xavieri

Class: Quinol/quinone metabolism. Proteins placed by automatic annotation (unreviewed entries).

Sub-pathway: menaquinol from 1,4-dihydroxy-2-naphthoate
Step 2 of 2: demethylmenaquinone methyltransferase (EC 2.1.1.163); 2-methoxy-6-polyprenyl-1,4-benzoquinol methylase (EC 2.1.1.201). Genes: ubiE (DFR43_11621, A0A4R6U4Y0)
  a 2-demethylmenaquinol + S-adenosyl-L-methionine = a menaquinol + S-adenosyl-L-homocysteine + H(+) [RHEA:42640]
  a 2-methoxy-6-(all-trans-polyprenyl)benzene-1,4-diol + S-adenosyl-L-methionine = a 5-methoxy-2-methyl-3-(all-trans-polyprenyl)benzene-1,4-diol + S-adenosyl-L-homocysteine + H(+) [RHEA:28286]
